One subsystem of cokagem C.okamuranus carotenoid curated, a genome-scale metabolic model of Cladosiphon okamuranus: 5 reactions and 7 genes.

reaction | equation | compartment | EC | gene rule | PMID
folylpoly-α-glutamate synthetase | L-glutamate + a tetrahydrofolate + ATP → a tetrahydrofolate + ADP + phosphate | cytosol | - | (g15296.t1) or (g6417.t1) or (g6417.t2) | -
formate:tetrahydropteroylpolyglutamate ligase | ATP + a tetrahydrofolate + formate ⇌ phosphate + ADP + an N10-formyl-tetrahydrofolate | cytosol | - | g8713.t1 | -
10-formyl-tetrahydrofolylpolyglutamate synthetase | L-glutamate + ATP + an N10-formyl-tetrahydrofolate → ADP + an N10-formyl-tetrahydrofolate + phosphate | cytosol | - | (g15296.t1) or (g6417.t1) or (g6417.t2) | -
5,10-methylenetetrahydrofolate:glycine hydroxymethyltransferase | L-serine + a tetrahydrofolate ⇌ glycine + a 5,10-methylene-tetrahydrofolate + H2O | cytosol | - | (g3390.t1) or (g18444.t1) or (g12652.t1) | -
methylene-tetrahydrofolylpolyglutamate synthetase | a 5,10-methylene-tetrahydrofolate + L-glutamate + ATP → a 5,10-methylene-tetrahydrofolate + phosphate + ADP | cytosol | - | (g15296.t1) or (g6417.t1) or (g6417.t2) | -

Subsystem: folate polyglutamylation